Methylglyoxal degradation in Volvox africanus

Class: Secondary metabolite metabolism. Proteins placed by automatic annotation (unreviewed entries).

Sub-pathway: (R)-lactate from methylglyoxal
Step 1 of 2: lactoylglutathione lyase (EC 4.4.1.5). Genes: Vafri_4046 (A0A8J4ETG2)
  (R)-S-lactoylglutathione = methylglyoxal + glutathione [RHEA:19069]
